1,4-dihydroxy-2-naphthoate biosynthesis in endosymbiont of Ridgeia piscesae

Class: Quinol/quinone metabolism. Proteins placed by automatic annotation (unreviewed entries).

Sub-pathway: 1,4-dihydroxy-2-naphthoate from chorismate
Step 2 of 7: 2-succinyl-5-enolpyruvyl-6-hydroxy-3-cyclohexene-1-carboxylic-acid synthase (EC 2.2.1.9). Genes: menD (Ga0074115_11652, A0A0T5YYG0)
  isochorismate + 2-oxoglutarate + H(+) = 5-enolpyruvoyl-6-hydroxy-2-succinyl-cyclohex-3-ene-1-carboxylate + CO2 [RHEA:25593]
Step 4 of 7: o-succinylbenzoate synthase (EC 4.2.1.113). Genes: menC (Ga0074115_11656, A0A0T5YXG0)
  (1R,6R)-6-hydroxy-2-succinyl-cyclohexa-2,4-diene-1-carboxylate = 2-succinylbenzoate + H2O [RHEA:10196]
Step 6 of 7: 1,4-dihydroxy-2-naphthoyl-CoA synthase (EC 4.1.3.36). Genes: menB (Ga0074115_11654, A0A0T5YXA7)
  2-succinylbenzoyl-CoA + H(+) = 1,4-dihydroxy-2-naphthoyl-CoA + H2O [RHEA:26562]
